Phosphatidylglycerol biosynthesis in Companilactobacillus tucceti DSM 20183

Class: Phospholipid metabolism. Proteins placed by automatic annotation (unreviewed entries).

Sub-pathway: phosphatidylglycerol from CDP-diacylglycerol
Step 1 of 2: CDP-diacylglycerol--glycerol-3-phosphate 1-phosphatidyltransferase (EC 2.7.8.5). Genes: FC72_GL001746 (A0A0R1J0C9)
  a CDP-1,2-diacyl-sn-glycerol + sn-glycerol 3-phosphate = a 1,2-diacyl-sn-glycero-3-phospho-(1'-sn-glycero-3'-phosphate) + CMP + H(+) [RHEA:12593]
